UMP biosynthesis via de novo pathway in Mucilaginibacter robiniae

Class: Pyrimidine metabolism. Proteins placed by automatic annotation (unreviewed entries).

Sub-pathway: (S)-dihydroorotate from bicarbonate
Step 1 of 3: carbamoyl-phosphate synthase (glutamine-hydrolyzing) (EC 6.3.5.5); glutaminase (EC 3.5.1.2). Genes: carA (HH214_03135, A0A7L5E091)
  hydrogencarbonate + L-glutamine + 2 ATP + H2O = carbamoyl phosphate + L-glutamate + 2 ADP + phosphate + 2 H(+) [RHEA:18633]
  L-glutamine + H2O = L-glutamate + NH4(+) [RHEA:15889]
Step 2 of 3: aspartate carbamoyltransferase (EC 2.1.3.2). Genes: pyrB (HH214_17350, A0A7L5E9F2)
  carbamoyl phosphate + L-aspartate = N-carbamoyl-L-aspartate + phosphate + H(+) [RHEA:20013]

Sub-pathway: orotate from (S)-dihydroorotate (quinone route)
Step 1 of 1: dihydroorotate dehydrogenase (quinone) (EC 1.3.5.2). Genes: pyrD (HH214_00450, A0A7L5DYW7)
  (S)-dihydroorotate + a quinone = orotate + a quinol [RHEA:30187]

Sub-pathway: UMP from orotate
Step 1 of 2: orotate phosphoribosyltransferase (EC 2.4.2.10). Genes: pyrE (HH214_14645, A0A7L5E383)
  orotidine 5'-phosphate + diphosphate = orotate + 5-phospho-alpha-D-ribose 1-diphosphate [RHEA:10380]
Step 2 of 2: orotidine-5'-phosphate decarboxylase (EC 4.1.1.23). Genes: pyrF (HH214_17335, A0A7L5E2B2)
  orotidine 5'-phosphate + H(+) = UMP + CO2 [RHEA:11596]
